Glycerophospholipid metabolism in Dolichospermum compactum NIES-806

Class: Membrane lipid metabolism. Proteins placed by automatic annotation (unreviewed entries).

Member: glycerol-3-phosphate dehydrogenase [NAD(P)(+)] (EC 1.1.1.94); glycerol-3-phosphate dehydrogenase (NAD(+)) (EC 1.1.1.8). Genes: gpsA (NIES806_03560, A0A1Z4UY27)
  sn-glycerol 3-phosphate + NAD(+) = dihydroxyacetone phosphate + NADH + H(+) [RHEA:11092]
  sn-glycerol 3-phosphate + NADP(+) = dihydroxyacetone phosphate + NADPH + H(+) [RHEA:11096]
